A KEGG organism pathway
Organism: Pseudoblastomonas flavescens (Prokaryotes > Bacteria > Alphaproteobacteria > Pseudoblastomonas)
Derived from the reference map by orthology, which does not show that the pathway is active here.

Genes:
  QQW98_13195: type III PLP-dependent enzyme [K01581; EC 4.1.1.17]
  petA (QQW98_04585): ubiquinol-cytochrome c reductase iron-sulfur subunit [K00411; EC 7.1.1.8]

The pathway described above: Efferocytosis - Pseudoblastomonas flavescens
KEGG pathway aflv04148
Class: Cellular Processes > Transport and catabolism
